MapMan bin: Protein biosynthesis > organelle machinery > translation termination
Species: Sorghum bicolor
Database: MapMan bin assignment (PLAZA 5.0)
Identifier: 17.7.5
Parent bin: Protein biosynthesis > organelle machinery
Child terms with annotated genes: Protein biosynthesis > organelle machinery > translation termination > peptide chain release factor (PrfA) (2); Protein biosynthesis > organelle machinery > translation termination > peptide chain release factor (PrfB) (4); Protein biosynthesis > organelle machinery > translation termination > ribosome recycling factor (RRF) (2)

Protein biosynthesis > organelle machinery > translation termination > peptide chain release factor (PrfA) (2):
LOC8070177, LOC8071287

Protein biosynthesis > organelle machinery > translation termination > peptide chain release factor (PrfB) (4):
LOC8077931, LOC8081723, LOC8082710, LOC8083995

Protein biosynthesis > organelle machinery > translation termination > ribosome recycling factor (RRF) (2):
- LOC8073704 (ribosome-recycling factor)
- LOC8066076 (ribosome-recycling factor, chloroplastic)
